EMBL GEMs Lactobacillus secaliphilus DSM 17896: Threonine and Lysine Metabolism
Organism: Lactobacillus secaliphilus DSM 17896
9 reactions and 10 genes.
The model file names no subsystems; reactions are grouped by the subsystem or pathway that their identifiers have in BiGG, VMH, KEGG or MetaCyc, so a group may be only a fragment of its pathway.

1. Aspartate kinase, EC 2.7.2.4
   L-Aspartate + ATP <-> 4-Phospho-L-aspartate + ADP  (cytosol)
   Genes: WP_057742197.1

2. Homoserine dehydrogenase (NADPH), EC 1.1.1.3
   L-Homoserine + NADP+ <-> L-Aspartate 4-semialdehyde + H+ + NADPH  (cytosol)
   Genes: WP_057741335.1

3. Dihydrodipicolinate synthase
   L-Aspartate 4-semialdehyde + Pyruvate -> 2,3-Dihydrodipicolinate + H+ + 2 H2O  (cytosol)
   Genes: WP_057741068.1

4. Dihydrodipicolinate reductase (NADPH), EC 1.3.1.26
   2,3-Dihydrodipicolinate + H+ + NADPH -> NADP+ + 2,3,4,5-Tetrahydrodipicolinate  (cytosol)
   Genes: WP_057741069.1

5. Tetrahydrodipicolinate succinylase, EC 2.3.1.117
   H2O + Succinyl-CoA + 2,3,4,5-Tetrahydrodipicolinate -> CoA + N-Succinyl-2-L-amino-6-oxoheptanedioate  (cytosol)

6. Succinyldiaminopimelate transaminase, EC 2.6.1.17
   2-Oxoglutarate + N-Succinyl-LL-2,6-diaminoheptanedioate <-> L-Glutamate + N-Succinyl-2-L-amino-6-oxoheptanedioate  (cytosol)

7. Succinyl-diaminopimelate desuccinylase, EC 3.5.1.18
   H2O + N-Succinyl-LL-2,6-diaminoheptanedioate -> LL-2,6-Diaminoheptanedioate + Succinate  (cytosol)
   Genes: WP_057740656.1 or WP_057741582.1 or WP_057742241.1 or WP_083487238.1

8. Diaminopimelate epimerase, EC 5.1.1.7
   LL-2,6-Diaminoheptanedioate <-> Meso-2,6-Diaminoheptanedioate  (cytosol)
   Genes: WP_057741062.1

9. Diaminopimelate decarboxylase, EC 4.1.1.20
   Meso-2,6-Diaminoheptanedioate + H+ -> CO2 + L-Lysine  (cytosol)
   Genes: WP_057741219.1